Organism: Arabidopsis thaliana
Source: MapMan bin assignment (MapMan store resource 532)

Genes assigned to this bin (1):
- PM-ANT (Mitochondrial substrate carrier family protein)

MapMan bin: Nucleotide metabolism > purines > extracellular ATP > ATP exporter (ANT1)
Identifier: 6.1.6.1
Parent bin: Nucleotide metabolism > purines > extracellular ATP
